A KEGG organism pathway
Organism: Wielerella bovis (Prokaryotes > Bacteria > Betaproteobacteria > Wielerella)
Genes are placed on KEGG's reference pathway by orthology. The organism may not use every step.

Genes
mutS (MIS45_00745): DNA mismatch repair protein MutS [K03555]
mutL (MIS45_02590): DNA mismatch repair endonuclease MutL [K03572]
MIS45_10280: UvrD-helicase domain-containing protein [K03657; EC 5.6.2.4]
xseA (MIS45_06805): exodeoxyribonuclease VII large subunit [K03601; EC 3.1.11.6]
MIS45_00895: exodeoxyribonuclease VII small subunit [K03602; EC 3.1.11.6]
recJ (MIS45_01920): single-stranded-DNA-specific exonuclease RecJ [K07462; EC 3.1.-.-]
ssb (MIS45_08435): single-stranded DNA-binding protein [K03111]
dnaE (MIS45_02270): DNA polymerase III subunit alpha [K02337; EC 2.7.7.7]
dnaN (MIS45_00020): DNA polymerase III subunit beta [K02338; EC 2.7.7.7]
dnaX (MIS45_08795): DNA polymerase III subunit gamma/tau [K02343; EC 2.7.7.7]
holA (MIS45_06625): DNA polymerase III subunit delta [K02340; EC 2.7.7.7]
holB (MIS45_03500): DNA polymerase III subunit delta' [K02341; EC 2.7.7.7]
MIS45_02930: 3'-5' exonuclease [K02342; EC 2.7.7.7]
dnaQ (MIS45_10600): DNA polymerase III subunit epsilon [K02342; EC 2.7.7.7]
MIS45_01015: NAD-dependent DNA ligase LigA [K01972; EC 6.5.1.2]
MIS45_00010: Dam family site-specific DNA-(adenine-N6)-methyltransferase [K06223; EC 2.1.1.72]

The pathway described above: Mismatch repair - Wielerella bovis
KEGG pathway wbo03430
Class: Genetic Information Processing > Replication and repair

DNA mismatch repair (MMR) is a highly conserved biological pathway that plays a key role in maintaining genomic stability. MMR corrects DNA mismatches generated during DNA replication, thereby preventing mutations from becoming permanent in dividing cells. MMR also suppresses homologous recombination and was recently shown to play a role in DNA damage signaling. Defects in MMR are associated with genome-wide instability, predisposition to certain types of cancer including HNPCC, resistance to certain chemotherapeutic agents, and abnormalities in meiosis and sterility in mammalian systems. The Escherichia coli MMR pathway has been extensively studied and is well characterized. In E. coli, the mismatch-activated MutS-MutL-ATP complex licenses MutH to incise the nearest unmethylated GATC sequence. UvrD and an exonuclease generate a gap. This gap is filled by pol III and DNA ligase. The GATC sites are then methylated by Dam. Several human MMR proteins have been identified based on their homology to E. coli MMR proteins. These include human homologs of MutS and MutL. Although E. coli MutS and MutL proteins are homodimers, human MutS and MutL homologs are heterodimers. The role of hemimethylated dGATC sites as a signal for strand discrimination is not conserved from E. coli to human. Human MMR is presumed to be nick-directed in vivo, and is thought to discriminate daughter and template strands using a strand-specific nick.
